# Lipid metabolism > glycerolipid metabolism > glycerolipid degradation > phospholipase activities > phospholipase D activities

Organism: Solanum lycopersicum
Source: MapMan bin assignment (MapMan store resource 539)

Lipid metabolism > glycerolipid metabolism > glycerolipid degradation > phospholipase activities > phospholipase D activities > phospholipase D (PLD-alpha) (5):
- LOC101253987 (phospholipase D alpha 1)
- LOC101264185 (phospholipase D alpha 1-like)
- PLDa1 (phospholipase PLDa1)
- PLDa2 (phospholipase PLDa2)
- TPLD (phospholipase D alpha)

Lipid metabolism > glycerolipid metabolism > glycerolipid degradation > phospholipase activities > phospholipase D activities > phospholipase D (PLD-beta/gamma) (3):
Solyc10g017650 Solyc01g091910 PLDb1

Lipid metabolism > glycerolipid metabolism > glycerolipid degradation > phospholipase activities > phospholipase D activities > phospholipase D (PLD-delta) (4):
- LOC101246303 (phospholipase D delta)
- LOC101264680 (phospholipase D delta-like)
- LOC101248969 (phospholipase D delta-like)
- Solyc02g061850

Lipid metabolism > glycerolipid metabolism > glycerolipid degradation > phospholipase activities > phospholipase D activities > phospholipase D (PLD-zeta) (2):
- LOC101245304 (phospholipase D zeta 1)
- LOC101265364 (phospholipase D zeta 1)

Identifier: 5.2.10.2.4
Parent bin: Lipid metabolism > glycerolipid metabolism > glycerolipid degradation > phospholipase activities
Child terms with annotated genes: Lipid metabolism > glycerolipid metabolism > glycerolipid degradation > phospholipase activities > phospholipase D activities > phospholipase D (PLD-alpha) (5); Lipid metabolism > glycerolipid metabolism > glycerolipid degradation > phospholipase activities > phospholipase D activities > phospholipase D (PLD-beta/gamma) (3); Lipid metabolism > glycerolipid metabolism > glycerolipid degradation > phospholipase activities > phospholipase D activities > phospholipase D (PLD-delta) (4); Lipid metabolism > glycerolipid metabolism > glycerolipid degradation > phospholipase activities > phospholipase D activities > phospholipase D (PLD-zeta) (2)
